Organism: Cenchrus purpureus
Source: MapMan bin assignment (PLAZA 5.0)

Genes assigned to this bin (3):
- GWHGAORA003726
- GWHGAORA003744
- GWHGAORA038705

MapMan bin: Cellular respiration > oxidative phosphorylation > NADH dehydrogenase complex > non-core modules > alpha subcomplex > component NDUFA3
Identifier: 2.4.1.4.1.3
Parent bin: Cellular respiration > oxidative phosphorylation > NADH dehydrogenase complex > non-core modules > alpha subcomplex
